MapMan bin: Protein modification > phosphorylation > protein aspartate phosphatase superfamily > FCP phosphatase families > subcluster I phosphatase
Species: Physcomitrium patens
Database: MapMan bin assignment (PLAZA 5.0)
Identifier: 18.4.26.1.7
Parent bin: Protein modification > phosphorylation > protein aspartate phosphatase superfamily > FCP phosphatase families

Genes assigned to this bin (3):
- Pp3c21_5480
- LOC112285516 (uncharacterized LOC112285516)
- LOC112273856 (uncharacterized LOC112273856)
